LPS core biosynthesis in Hymenobacter metallilatus

Class: Bacterial outer membrane biogenesis. Proteins placed by automatic annotation (unreviewed entries).

Member: lipid IVA 3-deoxy-D-manno-octulosonic acid transferase (EC 2.4.99.12). Genes: EI290_07835 (A0A428JMU7)
  lipid IVA (E. coli) + CMP-3-deoxy-beta-D-manno-octulosonate = alpha-Kdo-(2->6)-lipid IVA (E. coli) + CMP + H(+) [RHEA:28066]
